A KEGG organism pathway
Organism: Podospora pseudopauciseta (Eukaryotes > Fungi > Ascomycetes > Sordariomycetes)
Projected from a reference pathway through KEGG orthologs, so not all of it need apply to this organism.
Only part of this genome's gene assignments is listed here.

## Genes
  SUI3 (QC763_200270): translation initiation factor eIF-2 beta subunit [K03238]
  GCN3 (QC763_303380): translation initiation factor eIF-2B subunit alpha [K03239]
  GCD6 (QC763_505900): translation initiation factor eIF-2B subunit epsilon [K03240]
  GCD1 (QC763_604610): translation initiation factor eIF-2B subunit gamma [K03241]
  GCD11 (QC763_107930): translation initiation factor 2 subunit 3 [K03242]
  GCD7 (QC763_212710): translation initiation factor eIF-2B subunit beta [K03754]
  SSC1 (QC763_0092730): molecular chaperone DnaK [K04043]
  HSP60 (QC763_605750): chaperonin GroEL [K04077; EC 5.6.1.7]
  QC763_203760: HSP90-domain-containing protein [K04079]
  pzh1 (QC763_106920): serine/threonine protein phosphatase Pzh1 [K06269; EC 3.1.3.16]
  GLC7 (QC763_709720): type 1 serine/threonine-protein phosphatase catalytic subunit glc7 [K06269; EC 3.1.3.16]
  TOR1 (QC763_409630): serine/threonine-protein kinase mTOR [K07203; EC 2.7.11.1]
  KOG1 (QC763_114810): regulatory associated protein of mTOR [K07204]
  LST8 (QC763_212360): target of rapamycin complex subunit LST8 [K08266]
  ATG8 (QC763_305250): GABA(A) receptor-associated protein [K08341]
  PIM1 (QC763_304170): ATP-dependent Lon protease [K08675; EC 3.4.21.53]
  KAR2_2 (QC763_0069850): endoplasmic reticulum chaperone BiP [K09490; EC 5.6.1.10]
  KAR2_3 (QC763_104560): endoplasmic reticulum chaperone BiP [K09490; EC 5.6.1.10]
  TEL2 (QC763_108590): telomere length regulation protein [K11137]
  GCN2 (QC763_210500): eukaryotic translation initiation factor 2-alpha kinase 4 [K16196; EC 2.7.11.1]
  OMA1 (QC763_201410): metalloendopeptidase [K23010; EC 3.4.24.-]

The pathway described above: Integrated stress response (ISR) signaling pathway - Podospora pseudopauciseta
KEGG pathway ppsp04156
Class: Cellular Processes > Cell growth and death
